Escherichia coli O157:H7 1130

Carbohydrate-active enzymes of this genome, by CAZy family (locus or protein name [GenBank protein]).
Taxonomy ID: 83334
Lineage: cellular organisms; Bacteria; Pseudomonadati; Pseudomonadota; Gammaproteobacteria; Enterobacterales; Enterobacteriaceae; Escherichia; Escherichia coli
Glycoside Hydrolases (GH) in 52 proteins; GlycosylTransferases (GT) in 45 proteins; Carbohydrate Esterases (CE) in 6 proteins; Carbohydrate-Binding Modules (CBM) in 8 proteins

GH1 (2): A4C50_04810 [AOV24350.1]; A4C50_05870 [AOV24359.1]
GH2 (2): A4C50_03845 [AOV20004.1]; A4C50_21935 (LacZ) [AOV23285.1]
GH3 (2): A4C50_16780 [AOV22356.1]; A4C50_08795 [AOV20898.1]
GH4 (3): A4C50_25425 [AOV23920.1]; A4C50_00320 [AOV19350.1]; A4C50_12075 [AOV21501.1]
GH8 (1): A4C50_01440 [AOV19558.1]
GH13 (5): A4C50_01190 [AOV19511.1]; A4C50_13600 (fragment) [AOV21775.1]; A4C50_10890 [AOV21278.1]; A4C50_24805 [AOV23803.1]; A4C50_13605 (fragment) [AOV21776.1]
GH23 (4): A4C50_24060 [AOV23672.1]; A4C50_15680 (EmtA) [AOV22151.1]; A4C50_06620 [AOV20492.1]; A4C50_04470 [AOV20114.1]
GH23+CBM50+CBM50 (1): A4C50_22910 [AOV23458.1]
GH24 (9): A4C50_08925 [AOV20921.1]; A4C50_10535 [AOV21213.1]; A4C50_18325 [AOV22634.1]; A4C50_09955 [AOV21115.1]; A4C50_19675 [AOV22880.1]; A4C50_16525 [AOV22310.1]; A4C50_13050 [AOV21674.1]; A4C50_14795 [AOV21999.1]; A4C50_15160 [AOV22063.1]
GH25 (1): A4C50_09245 [AOV20980.1]
GH31 (2): A4C50_00785 [AOV19432.1]; A4C50_26920 [AOV24188.1]
GH32 (1): A4C50_07585 [AOV20671.1]
GH37 (1): A4C50_01505 [AOV19569.1]
GH63 (1): A4C50_03825 [AOV20000.1]
GH65 (1): A4C50_13645 [AOV21784.1]
GH73 (2): A4C50_01195 [AOV19512.1]; A4C50_16910 [AOV22381.1]
GH77 (1): A4C50_02225 [AOV19706.1]
GH102 (1): A4C50_05360 [AOV20272.1]
GH103 (1): A4C50_05945 [AOV20377.1]
GH104 (1): A4C50_16100 [AOV22230.1]
GH127 (1): A4C50_01160 [AOV19505.1]
GH186 (2): A4C50_17075 (MdoG) [AOV22412.1]; A4C50_13975 (MdoD) [AOV21846.1]
GHnc (3): A4C50_05135 [AOV20231.1]; A4C50_00555 [AOV19390.1]; A4C50_16830 [AOV22366.1]
GT1 (1): A4C50_17360 [AOV22461.1]
GT2 (10): A4C50_01430 (BcsA) [AOV19556.1]; A4C50_08130 [AOV20774.1]; A4C50_09550 [AOV21040.1]; A4C50_01860 [AOV19636.1]; A4C50_17070 [AOV24448.1]; A4C50_00980 [AOV19471.1]; A4C50_09540 [AOV21038.1]; A4C50_09465 [AOV21023.1]; A4C50_17890 [AOV22557.1]; A4C50_09445 [AOV21019.1]
GT4 (6): A4C50_00940 [AOV19463.1]; A4C50_00915 [AOV19458.1]; A4C50_09520 [AOV21034.1]; A4C50_09490 [AOV21028.1]; A4C50_27720 [AOV24567.1]; A4C50_09565 [AOV21043.1]
GT5 (1): A4C50_02145 [AOV19691.1]
GT8 (2): A4C50_00925 [AOV19460.1]; A4C50_00935 [AOV19462.1]
GT9 (3): A4C50_00955 [AOV19466.1]; A4C50_00950 [AOV19465.1]; A4C50_00910 [AOV19457.1]
GT19 (1): A4C50_23060 [AOV23482.1]
GT20 (1): A4C50_11205 [AOV21335.1]
GT26 (1): A4C50_27375 [AOV24262.1]
GT28 (1): A4C50_23515 [AOV23572.1]
GT30 (1): A4C50_00905 [AOV19456.1]
GT35 (2): A4C50_02220 [AOV19705.1]; A4C50_02150 [AOV19692.1]
GT44 (2): A4C50_28060 [AOV24628.1]; A4C50_04355 (fragment) [AOV20098.1]
GT51 (4): A4C50_02330 [AOV19726.1]; A4C50_06815 [AOV20530.1]; A4C50_23215 [AOV23513.1]; A4C50_03160 [AOV19879.1]
GT56 (1): A4C50_27385 [AOV24264.1]
GT83 (1): A4C50_08115 [AOV20771.1]
GT119 (2): A4C50_20510 [AOV23019.1]; A4C50_23520 [AOV23573.1]
GT120 (1): A4C50_27380 [AOV24263.1]
GT121 (1): A4C50_00945 [AOV19464.1]
GTnc (3): A4C50_09455 [AOV21021.1]; A4C50_19605 [AOV22868.1]; A4C50_04370 [AOV20101.1]
CE4+GH153 (1): A4C50_17885 (PgaB) [AOV22556.1]
CE8 (1): A4C50_19785 [AOV22896.1]
CE9 (2): A4C50_20320 [AOV22990.1]; A4C50_03550 [AOV19950.1]
CE11 (1): A4C50_23485 [AOV23566.1]
CEnc (1): A4C50_24545 [AOV24526.1]
CBM34+GH13 (1): A4C50_21635 [AOV23231.1]
CBM48+GH13 (2): A4C50_02130 [AOV19688.1]; A4C50_02135 [AOV19689.1]
CBM50 (4): A4C50_04995 [AOV20209.1]; A4C50_06135 [AOV20410.1]; A4C50_05745 (NlpD) [AOV20343.1]; A4C50_11395 [AOV21372.1]